N-acetylmuramate degradation in Scytonema hofmannii PCC 7110

Class: Amino-sugar metabolism. Proteins placed by automatic annotation (unreviewed entries).

Member: N-acetylmuramic acid 6-phosphate etherase (EC 4.2.1.126). Genes: murQ (WA1_21235, A0A139XCR4)
  N-acetyl-D-muramate 6-phosphate + H2O = N-acetyl-D-glucosamine 6-phosphate + (R)-lactate [RHEA:26410]
